Reproductive structure development

Organism: Panicum hallii var. hallii ("HAL2")
Source: Plant Reactome R-PHH-9031669; GO: reproductive structure development (GO:0048608)

Inferred computationally, by protein orthology, from the curated rice pathway; names of forms and residue numbers follow that pathway's proteins.

Parent pathway: Growth and developmental processes
Child pathways:
- Reproductive meristem phase change
- Flower development
- Inflorescence development
- Anther and pollen development
- Seed development

Participating genes (sub-pathways included) (189): GQ55_1G014100, GQ55_1G014400, GQ55_1G036400, GQ55_1G077300, GQ55_1G089800, GQ55_1G092800, GQ55_1G247900, GQ55_1G264300, GQ55_1G276700, GQ55_1G295800, GQ55_1G339800, GQ55_1G369300, GQ55_1G371500, GQ55_1G373700, GQ55_1G374600, GQ55_1G397100, GQ55_1G405600, GQ55_1G419700, GQ55_1G427800, GQ55_1G438100, GQ55_1G452100, GQ55_2G008000, GQ55_2G023000, GQ55_2G075400, GQ55_2G079000, GQ55_2G086000, GQ55_2G101600, GQ55_2G112200, GQ55_2G167800, GQ55_2G200100, GQ55_2G208400, GQ55_2G214200, GQ55_2G291100, GQ55_2G302100, GQ55_2G338800, GQ55_2G372100, GQ55_2G372200, GQ55_2G381300, GQ55_2G412300, GQ55_2G473800, GQ55_2G481100, GQ55_3G020600, GQ55_3G070600, GQ55_3G109800, GQ55_3G113500, GQ55_3G142300, GQ55_3G156400, GQ55_3G159800, GQ55_3G171100, GQ55_3G173800, GQ55_3G187000, GQ55_3G191400, GQ55_3G197700, GQ55_3G203800, GQ55_3G220500, GQ55_3G281700, GQ55_3G403600, GQ55_3G405600, GQ55_3G423200, GQ55_3G424000, GQ55_3G463500, GQ55_3G468200, GQ55_3G474300, GQ55_3G481000, GQ55_4G007800, GQ55_4G021700, GQ55_4G038200, GQ55_4G045900, GQ55_4G103600, GQ55_4G115500, GQ55_4G197100, GQ55_4G206700, GQ55_4G209000, GQ55_4G227700, GQ55_4G278500, GQ55_4G279700, GQ55_4G281300, GQ55_4G306000, GQ55_4G307200, GQ55_4G326300, GQ55_4G326800, GQ55_4G330100, GQ55_4G332500, GQ55_4G349600, GQ55_4G355600, GQ55_4G368800, GQ55_5G032100, GQ55_5G036900, GQ55_5G042100, GQ55_5G119200, GQ55_5G124100, GQ55_5G156000, GQ55_5G183400, GQ55_5G198000, GQ55_5G207500, GQ55_5G211100, GQ55_5G227400, GQ55_5G231900, GQ55_5G235300, GQ55_5G262600, GQ55_5G266300, GQ55_5G266500, GQ55_5G266900, GQ55_5G267100, GQ55_5G401800, GQ55_5G405500, GQ55_5G434500, GQ55_5G504000, GQ55_5G509600, GQ55_5G519300, GQ55_5G520600, GQ55_6G004600, GQ55_6G008300, GQ55_6G036500, GQ55_6G037200, GQ55_6G043500, GQ55_6G050000, GQ55_6G055600, GQ55_6G057500, GQ55_6G057600, GQ55_6G151500, GQ55_6G196600, GQ55_6G230900, GQ55_6G239000, GQ55_6G248800, GQ55_6G254700, GQ55_6G265100, GQ55_7G017000, GQ55_7G029500, GQ55_7G120400, GQ55_7G150900, GQ55_7G170600, GQ55_7G268800, GQ55_7G269000, GQ55_7G289500, GQ55_7G303600, GQ55_7G307500, GQ55_7G316500, GQ55_7G319600, GQ55_7G326000, GQ55_7G327100, GQ55_7G342900, GQ55_8G022300, GQ55_8G075100, GQ55_8G183500, GQ55_8G187600, GQ55_8G199200, GQ55_8G226800, GQ55_9G013200, GQ55_9G019300, GQ55_9G025400, GQ55_9G031900, GQ55_9G043500, GQ55_9G054200, GQ55_9G061300, GQ55_9G074300, GQ55_9G081900, GQ55_9G089800, GQ55_9G095200, GQ55_9G097300, GQ55_9G100200, GQ55_9G103200, GQ55_9G113200, GQ55_9G114600, GQ55_9G137200, GQ55_9G155000, GQ55_9G189100, GQ55_9G210900, GQ55_9G217100, GQ55_9G223300, GQ55_9G236600, GQ55_9G240100, GQ55_9G252400, GQ55_9G390000, GQ55_9G413800, GQ55_9G417400, GQ55_9G447100, GQ55_9G490800, GQ55_9G500400, GQ55_9G514000, GQ55_9G533400, GQ55_9G538900, GQ55_9G585500, GQ55_9G597900, GQ55_9G600500, GQ55_9G600600, GQ55_9G612000, GQ55_9G625700, GQ55_9G636000